KBase model GCF_000023945.1: Pentose phosphate pathway
Organism: Halorhabdus utahensis DSM 12940
9 reactions and 12 genes.
The model file names no subsystems; reactions are grouped by the subsystem or pathway that their identifiers have in BiGG, VMH, KEGG or MetaCyc, so a group may be only a fragment of its pathway.

- GLCN => H2O + 2-keto-3-deoxygluconate in the cytosol. D-gluconate hydro-lyase (2-dehydro-3-deoxy-D-gluconate-forming) (EC 4.2.1.140, 4.2.1.39), encoded by HUTA_RS11180.
- ATP + 2-keto-3-deoxygluconate <=> ADP + H+ + 2-Keto-3-deoxy-6-phosphogluconate in the cytosol. ATP:2-dehydro-3-deoxy-D-gluconate 6-phosphotransferase (EC 2.7.1.178, 2.7.1.45), encoded by kdgK1 [HUTA_RS11170] and HUTA_RS00030.
- 2-Keto-3-deoxy-6-phosphogluconate <=> Pyruvate + Glyceraldehyde3-phosphate in the cytosol. 2-dehydro-3-deoxy-D-gluconate-6-phosphate D-glyceraldehyde-3-phosphate-lyase (EC 4.1.2.-, 4.1.2.14), encoded by HUTA_RS11155 and HUTA_RS06490.
- Glyceraldehyde3-phosphate + Sedoheptulose7-phosphate <=> D-fructose-6-phosphate + D-Erythrose4-phosphate in the cytosol. sedoheptulose-7-phosphate:D-glyceraldehyde-3-phosphate glyceronetransferase (EC 2.2.1.2), encoded by fsa [HUTA_RS04205].
- deoxyribose-5-phosphate <=> Acetaldehyde + Glyceraldehyde3-phosphate in the cytosol. 2-deoxy-D-ribose-5-phosphate acetaldehyde-lyase (D-glyceraldehyde-3-phosphate-forming) (EC 4.1.2.4), encoded by deoC [HUTA_RS06775].
- Glyceraldehyde3-phosphate + Sedoheptulose7-phosphate <=> ribose-5-phosphate + D-Xylulose5-phosphate in the cytosol. Sedoheptulose-7-phosphate:D-glyceraldehyde-3-phosphate glycolaldehyde transferase (EC 2.2.1.1), encoded by HUTA_RS04210 or HUTA_RS04215.
- ribose-5-phosphate <=> D-Ribulose5-phosphate in the cytosol. D-ribose-5-phosphate aldose-ketose-isomerase (EC 5.3.1.6), encoded by rpiA [HUTA_RS04075].
- D-Ribulose5-phosphate <=> D-Xylulose5-phosphate in the cytosol. D-Ribulose-5-phosphate 3-epimerase (EC 5.1.3.1), encoded by rpe [HUTA_RS04080].
- ATP + ribose-5-phosphate <=> AMP + H+ + PRPP in the cytosol. ATP:D-ribose-5-phosphate diphosphotransferase (EC 2.7.6.1), encoded by prs [HUTA_RS04085] and prs [HUTA_RS07525].

Genes: HUTA_RS11180, HUTA_RS11155, HUTA_RS06490, rpiA, kdgK1, HUTA_RS00030, rpe, fsa, deoC, prs, HUTA_RS04210, HUTA_RS04215